Tricarboxylic acid cycle in Elachura formosa

Class: Carbohydrate metabolism. Proteins placed by automatic annotation (unreviewed entries).

Sub-pathway: isocitrate from oxaloacetate
Step 2 of 2: aconitate hydratase (EC 4.2.1.3). Genes: Aco2 (ELAFOR_R09152, A0A851UAD6)
  citrate = D-threo-isocitrate [RHEA:10336]

Sub-pathway: succinate from succinyl-CoA (ligase route)
Step 1 of 1: succinate--CoA ligase (ADP-forming) (EC 6.2.1.5). Genes: Sucla2 (ELAFOR_R13687, A0A851U7K4)
  succinate + ATP + CoA = succinyl-CoA + ADP + phosphate [RHEA:17661]
Step 1 of 1: succinate--CoA ligase (GDP-forming) (EC 6.2.1.4). Genes: Suclg2 (ELAFOR_R05965, A0A851TTM3)
  GTP + succinate + CoA = succinyl-CoA + GDP + phosphate [RHEA:22120]
